# Photosynthesis > photophosphorylation > photosystem I > LHC-I complex

Organism: Solanum lycopersicum
Source: MapMan bin assignment (PLAZA 5.0)

Photosynthesis > photophosphorylation > photosystem I > LHC-I complex > component LHCa1 (1):
LOC101253380

Photosynthesis > photophosphorylation > photosystem I > LHC-I complex > component LHCa2 (1):
CAB7

Photosynthesis > photophosphorylation > photosystem I > LHC-I complex > component LHCa3 (2):
- LOC101265617 (chlorophyll a-b binding protein 8, chloroplastic-like)
- CAB-8 (type III chlorophyll a/b-binding protein)

Photosynthesis > photophosphorylation > photosystem I > LHC-I complex > component LHCa4 (2):
CAB12, CAB11

Photosynthesis > photophosphorylation > photosystem I > LHC-I complex > component LHCa5 (1):
- LOC101257186 (photosystem I chlorophyll a/b-binding protein 5, chloroplastic)

Photosynthesis > photophosphorylation > photosystem I > LHC-I complex > component LHCa6 (1):
- LOC101252151 (photosystem I chlorophyll a/b-binding protein 6, chloroplastic)

Identifier: 1.1.4.1
Parent bin: Photosynthesis > photophosphorylation > photosystem I
Child terms with annotated genes: Photosynthesis > photophosphorylation > photosystem I > LHC-I complex > component LHCa1 (1); Photosynthesis > photophosphorylation > photosystem I > LHC-I complex > component LHCa2 (1); Photosynthesis > photophosphorylation > photosystem I > LHC-I complex > component LHCa3 (2); Photosynthesis > photophosphorylation > photosystem I > LHC-I complex > component LHCa4 (2); Photosynthesis > photophosphorylation > photosystem I > LHC-I complex > component LHCa5 (1); Photosynthesis > photophosphorylation > photosystem I > LHC-I complex > component LHCa6 (1)
